Pathway: beta-Lactam resistance - Mycolicibacillus koreensis
KEGG pathway mkr01501
Organism: Mycolicibacillus koreensis (Prokaryotes > Bacteria > Actinomycetota > Mycolicibacillus)
Genes are placed on KEGG's reference pathway by orthology. The organism may not use every step.
Class: Human Diseases > Drug resistance: antimicrobial

## Interactions and regulation (reference wiring, genes placed by orthology)
- Key: -> activation, -| inhibition, => induced expression, =| repressed expression, --- binding, -+- dissociation, ..> indirect effect, -/- lost interaction, ... state change.
- MKOR_28490 [nagZ] -| blaI (indirect effect)
- blaI =| MKOR_26750 [penP]
- MKOR_26750 [penP] -| beta-Lactam antibiotics
- beta-Lactam antibiotics -| pbpB
- beta-Lactam antibiotics -> blaR
- blaR -| blaI

## Genes
- MKOR_28490: glycosyl hydrolase [K01207; EC 3.2.1.52]
- blaR (MKOR_08030): hypothetical protein [K02172]
- blaI (MKOR_08020): transcriptional regulator BlaI [K02171]
- MKOR_26750: serine hydrolase [K17836; EC 3.5.2.6]
- pbpB (MKOR_05600): penicillin-binding protein PbpB [K03587; EC 3.4.16.4]

## Modules complete in this genome
- beta-Lactam resistance, Bla system (M00627)
